MapMan bin: Carbohydrate metabolism > sorbitol metabolism > aldose 6-phosphate reductase
Species: Secale cereale
Database: MapMan bin assignment (PLAZA 5.0)
Identifier: 3.5.1
Parent bin: Carbohydrate metabolism > sorbitol metabolism

Genes assigned to this bin (3):
- GWHGASIY033683
- GWHGASIY012804
- GWHGASIY032341
